A KEGG organism pathway
Organism: Rhizobium acidisoli (Prokaryotes > Bacteria > Alphaproteobacteria > Rhizobium)
The steps and any description are KEGG's general ones. This genome's genes are matched to them by orthology.

Reaction sequence 1:
1. 5-Phospho-alpha-D-ribose 1-diphosphate <=> 1-(5-Phospho-D-ribosyl)-ATP. 1-(5-Phospho-D-ribosyl)-ATP + Diphosphate <=> ATP + 5-Phospho-alpha-D-ribose 1-diphosphate (R01071, EC 2.4.2.17). Catalysed by ATP phosphoribosyltransferase: CO657_02440; ATP phosphoribosyltransferase regulatory subunit: CO657_02435.
2. 1-(5-Phospho-D-ribosyl)-ATP => Phosphoribosyl-AMP. 1-(5-Phospho-D-ribosyl)-ATP + H2O <=> Phosphoribosyl-AMP + Diphosphate (R04035, EC 3.6.1.31). Catalysed by phosphoribosyl-ATP pyrophosphohydrolase: CO657_20430.
3. Phosphoribosyl-AMP => 5-(5-Phospho-D-ribosylaminoformimino)-1-(5-phosphoribosyl)-imidazole-4-carboxamide. Phosphoribosyl-AMP + H2O <=> 5-(5-Phospho-D-ribosylaminoformimino)-1-(5-phosphoribosyl)-imidazole-4-carboxamide (R04037, EC 3.5.4.19). Catalysed by phosphoribosyl-AMP cyclohydrolase: hisI (CO657_09290).
4. 5-(5-Phospho-D-ribosylaminoformimino)-1-(5-phosphoribosyl)-imidazole-4-carboxamide <=> N-(5'-Phospho-D-1'-ribulosylformimino)-5-amino-1-(5''-phospho-D-ribosyl)-4-imidazolecarboxamide (R04640, EC 5.3.1.16). Catalysed by phosphoribosylformimino-5-aminoimidazole carboxamide ribotide isomerase: CO657_20440.
5. N-(5'-Phospho-D-1'-ribulosylformimino)-5-amino-1-(5''-phospho-D-ribosyl)-4-imidazolecarboxamide => D-erythro-1-(Imidazol-4-yl)glycerol 3-phosphate. N-(5'-Phospho-D-1'-ribulosylformimino)-5-amino-1-(5''-phospho-D-ribosyl)-4-imidazolecarboxamide + L-Glutamine <=> D-erythro-1-(Imidazol-4-yl)glycerol 3-phosphate + 1-(5'-Phosphoribosyl)-5-amino-4-imidazolecarboxamide + L-Glutamate (R04558, EC 4.3.2.10). Catalysed by imidazole glycerol-phosphate synthase subunit HisF: hisF (CO657_20435); imidazole glycerol-phosphate synthase subunit HisH: hisH (CO657_20455).
6. D-erythro-1-(Imidazol-4-yl)glycerol 3-phosphate => 3-(Imidazol-4-yl)-2-oxopropyl phosphate. D-erythro-1-(Imidazol-4-yl)glycerol 3-phosphate <=> 3-(Imidazol-4-yl)-2-oxopropyl phosphate + H2O (R03457, EC 4.2.1.19). Catalysed by imidazoleglycerol-phosphate dehydratase: hisB (CO657_20465).
7. 3-(Imidazol-4-yl)-2-oxopropyl phosphate <=> L-Histidinol phosphate. L-Histidinol phosphate + 2-Oxoglutarate <=> 3-(Imidazol-4-yl)-2-oxopropyl phosphate + L-Glutamate (R03243, EC 2.6.1.9). Catalysed by histidinol-phosphate aminotransferase: CO657_05160, CO657_18420, CO657_19590, hisC (CO657_25185).
8. L-Histidinol phosphate => L-Histidinol. L-Histidinol phosphate + H2O <=> L-Histidinol + Orthophosphate (R03013, EC 3.1.3.15). Catalysed by histidinol-phosphatase: hisN (CO657_17095).
9. L-Histidinol => L-Histidinal. L-Histidinol + NAD+ <=> L-Histidinal + NADH + H+ (R03012, EC 1.1.1.23). Catalysed by histidinol dehydrogenase: hisD (CO657_01250).
10. L-Histidinal => L-Histidine. L-Histidinal + H2O + NAD+ <=> L-Histidine + NADH + H+ (R01163, EC 1.1.1.23). Catalysed by histidinol dehydrogenase: hisD.

Reaction sequence 2:
1. L-Histidine => Urocanate. L-Histidine <=> Urocanate + Ammonia (R01168, EC 4.3.1.3). Catalysed by histidine ammonia-lyase: CO657_35020, CO657_22250, CO657_31515, hutH (CO657_31560).
2. Urocanate => 4-Imidazolone-5-propanoate. 4-Imidazolone-5-propanoate <=> Urocanate + H2O (R02914, EC 4.2.1.49). Catalysed by urocanate hydratase: CO657_22225, CO657_31570.
3. 4-Imidazolone-5-propanoate => N-Formimino-L-glutamate. 4-Imidazolone-5-propanoate + H2O <=> N-Formimino-L-glutamate (R02288, EC 3.5.2.7). Catalysed by imidazolonepropionase: CO657_31555.
4. N-Formimino-L-glutamate => N-Formyl-L-glutamate. N-Formimino-L-glutamate + H2O <=> N-Formyl-L-glutamate + Ammonia (R02286, EC 3.5.3.13). Catalysed by formimidoylglutamate deiminase: CO657_31550.
5. N-Formyl-L-glutamate => L-Glutamate. N-Formyl-L-glutamate + H2O <=> Formate + L-Glutamate (R00525, EC 3.5.1.68). Catalysed by N-formylglutamate deformylase: hutG (CO657_31565).

Further reactions:
  Imidazole-4-acetaldehyde => Imidazole-4-acetate. Imidazole-4-acetaldehyde + NAD+ + H2O <=> Imidazole-4-acetate + NADH + H+ (R04065, EC 1.2.1.3). Catalysed by aldehyde dehydrogenase (NAD+): CO657_33785.
  N-Methylhistamine => Methylimidazole acetaldehyde. N-Methylhistamine + H2O + Oxygen <=> Methylimidazole acetaldehyde + Ammonia + Hydrogen peroxide (R04674, EC 1.4.3.4). Catalysed by monoamine oxidase: CO657_29015.

The pathway described above: Histidine metabolism - Rhizobium acidisoli
KEGG pathway rad00340
Class: Metabolism > Amino acid metabolism

Modules complete in this genome:
  Histidine biosynthesis, PRPP => histidine (M00026)
  Histidine degradation, histidine => N-formiminoglutamate => glutamate (M00045)
